Organism: Dermatobacter hominis Kera-3, genome GCF_020715685.1 (Actinomycetota); 21 of 26 orthologous groups of one pathway present.

- AlaS, Alanyl-tRNA synthetase (COG0013; EC 6.1.1.7): LH044_RS01260 (WP_227757983.1, 869 aa)
- ArgS, Arginyl-tRNA synthetase (COG0018; EC 6.1.1.19): LH044_RS06755 (WP_227759037.1, 532 aa)
- AspS, Aspartyl-tRNA synthetase (COG0173; EC 6.1.1.12): LH044_RS01230 (WP_227757977.1, 592 aa)
- CysS, Cysteinyl-tRNA synthetase (COG0215; EC 6.1.1.16): LH044_RS01055 (WP_227757944.1, 380 aa), LH044_RS07255 (WP_227759131.1, 454 aa)
- GatA, Asp-tRNAAsn/Glu-tRNAGln amidotransferase A subunit or related amidase (COG0154; EC 6.3.5.7): LH044_RS06160 (WP_227758922.1, 491 aa), LH044_RS06925 (WP_227759069.1, 505 aa), LH044_RS07545 (WP_227759189.1, 393 aa), LH044_RS11900 (WP_227755805.1, 476 aa), LH044_RS15045 (WP_227756403.1, 524 aa), LH044_RS15285 (WP_227756448.1, 452 aa), LH044_RS18360 (WP_227757042.1, 583 aa), LH044_RS18950 (WP_227757200.1, 472 aa), LH044_RS21345 (WP_227757655.1, 489 aa)
- GatB, Asp-tRNAAsn/Glu-tRNAGln amidotransferase B subunit (COG0064): LH044_RS06155 (WP_227758921.1, 473 aa)
- GatC, Asp-tRNAAsn/Glu-tRNAGln amidotransferase C subunit (COG0721): LH044_RS06165 (WP_227758923.1, 100 aa)
- GRS1, Glycyl-tRNA synthetase (COG0423; EC 6.1.1.14): LH044_RS21110 (WP_227757614.1, 443 aa)
- HisS, Histidyl-tRNA synthetase (COG0124; EC 6.1.1.21): LH044_RS01225 (WP_227757976.1, 466 aa)
- IleS, Isoleucyl-tRNA synthetase (COG0060; EC 6.1.1.5): LH044_RS21595 (WP_227757704.1, 1067 aa)
- LeuS, Leucyl-tRNA synthetase (COG0495; EC 6.1.1.4): LH044_RS20840 (WP_227757562.1, 857 aa)
- LysU, Lysyl-tRNA synthetase (class II) (COG1190; EC 6.1.1.6): LH044_RS14050 (WP_227756212.1, 514 aa), LH044_RS19010 (WP_227757212.1, 1090 aa)
- MetG, Methionyl-tRNA synthetase (COG0143; EC 6.1.1.10): LH044_RS05660 (WP_227758827.1, 583 aa)
- PheS, Phenylalanyl-tRNA synthetase alpha subunit (COG0016; EC 6.1.1.20): LH044_RS01490 (WP_227758027.1, 347 aa)
- PheT, Phenylalanyl-tRNA synthetase beta subunit (COG0072; EC 6.1.1.20): LH044_RS01495 (WP_227758028.1, 804 aa)
- ProS, Prolyl-tRNA synthetase (COG0442; EC 6.1.1.15): LH044_RS04815 (WP_227758660.1, 478 aa)
- SerS, Seryl-tRNA synthetase (COG0172; EC 6.1.1.11): LH044_RS11975 (WP_227755820.1, 426 aa)
- TrpS, Tryptophanyl-tRNA synthetase (COG0180; EC 6.1.1.2): LH044_RS01670 (WP_227758060.1, 327 aa)
- TyrS, Tyrosyl-tRNA synthetase (COG0162; EC 6.1.1.1): LH044_RS01560 (WP_227758041.1, 434 aa)
- ThrS, Threonyl-tRNA synthetase (COG0441; EC 6.1.1.3): LH044_RS01070 (WP_227757947.1, 674 aa)
- ValS, Valyl-tRNA synthetase (COG0525; EC 6.1.1.9): LH044_RS07270 (WP_227759134.1, 906 aa)
Not found in this genome: AsnS (COG0017), GlyS (COG0751), GlyQ (COG0752), LysS (COG1384), SepRS (COG2024)

Pathway or system: Aminoacyl-tRNA synthetases.
